Beta-alanine biosynthesis in Acer yangbiense

Class: Amino-acid biosynthesis. Proteins placed by automatic annotation (unreviewed entries).

Other members. Genes: EZV62_023458 (A0A5C7H1R9)
